One subsystem of AGORA2 Escherichia coli ERR2221113, a genome-scale metabolic model of Escherichia coli ERR2221113, version 2.01: 13 reactions and 11 genes.

1. Erythrose 4-phosphate dehydrogenase, EC 1.2.1.72
   D-Erythrose 4-phosphate + H2O + NAD+ <-> 4-Phospho-D-erythronate + 2 H+ + NADH  (cytosol)
   Genes: (ERR2221113.contigs.RAST.CDS.2604 or ERR2221113.contigs.RAST.CDS.2564) or ERR2221113.contigs.RAST.CDS.4609

2. Erythronate 4-phosphate (4per) dehydrogenase, EC 1.1.1.290
   4-Phospho-D-erythronate + NAD+ <-> H+ + NADH + 2-Oxo-3-hydroxy-4-phosphobutanoate  (cytosol)
   Genes: ERR2221113.contigs.RAST.CDS.4153

3. O-Phospho-4-hydroxy-L-threonine:2-oxoglutarate aminotransferase, EC 2.6.1.52
   L-glutamate + 2-Oxo-3-hydroxy-4-phosphobutanoate <-> 2-Oxoglutarate + O-Phospho-4-hydroxy-L-threonine  (cytosol)
   Genes: ERR2221113.contigs.RAST.CDS.2247

4. 4-Hydroxy-L-threonine synthase, EC 4.2.3.1
   H2O + O-Phospho-4-hydroxy-L-threonine -> 4-Hydroxy-L-threonine + phosphate  (cytosol)
   Genes: ERR2221113.contigs.RAST.CDS.4445

5. NAD-dependent threonine 4-phosphate dehydrogenase, EC 1.1.1.262
   NAD+ + O-Phospho-4-hydroxy-L-threonine <-> 2-Amino-3-oxo-4-phosphonooxybutyrate + H+ + NADH  (cytosol)
   Genes: ERR2221113.contigs.RAST.CDS.65

6. 4-hydroxythreonine-4-phosphate dehydrogenase, EC 1.1.1.262
   2-Amino-3-oxo-4-phosphonooxybutyrate + H+ -> 3-Amino-2-oxopropyl phosphate + CO2  (cytosol)

7. pyridoxine 5-phosphate synthase, EC 2.6.99.2
   3-Amino-2-oxopropyl phosphate + 1-deoxy-D-xylulose 5-phosphate -> 2 H2O + H+ + Pyridoxine 5-phosphate + phosphate  (cytosol)
   Genes: ERR2221113.contigs.RAST.CDS.3423

8. Pyridoxine 5-Phosphate Oxidase, EC 1.4.3.5
   O2 + Pyridoxine 5-phosphate -> Hydrogen peroxide + Pyridoxal 5-phosphate  (cytosol)
   Genes: ERR2221113.contigs.RAST.CDS.1372

9. pyridoxine 5-phosphate oxidase (anaerboic, EC 1.4.3.5
   NAD+ + Pyridoxine 5-phosphate -> H+ + NADH + Pyridoxal 5-phosphate  (cytosol)

10. Pyridoxamine Kinase, EC 2.7.1.35
   ATP + Pyridoxamine -> ADP + H+ + Pyridoxamine 5-phosphate  (cytosol)
   Genes: ERR2221113.contigs.RAST.CDS.3225 or ERR2221113.contigs.RAST.CDS.1370

11. Pyridoxamine 5-Phosphate Oxidase, EC 1.4.3.5
   H2O + O2 + Pyridoxamine 5-phosphate -> Hydrogen peroxide + Ammonium + Pyridoxal 5-phosphate  (cytosol)
   Genes: ERR2221113.contigs.RAST.CDS.1372

12. Pyridoxal Kinase, EC 2.7.1.35
   ATP + Pyridoxal -> ADP + H+ + Pyridoxal 5-phosphate  (cytosol)
   Genes: ERR2221113.contigs.RAST.CDS.1370 or ERR2221113.contigs.RAST.CDS.3225

13. Pyridoxine Kinase, EC 2.7.1.35
   ATP + Pyridoxine -> ADP + H+ + Pyridoxine 5-phosphate  (cytosol)
   Genes: ERR2221113.contigs.RAST.CDS.1370 or ERR2221113.contigs.RAST.CDS.3225

Genes: ERR2221113.contigs.RAST.CDS.4445, ERR2221113.contigs.RAST.CDS.2604, ERR2221113.contigs.RAST.CDS.2564, ERR2221113.contigs.RAST.CDS.4609, ERR2221113.contigs.RAST.CDS.2247, ERR2221113.contigs.RAST.CDS.1372, ERR2221113.contigs.RAST.CDS.3423, ERR2221113.contigs.RAST.CDS.4153, ERR2221113.contigs.RAST.CDS.65, ERR2221113.contigs.RAST.CDS.3225, ERR2221113.contigs.RAST.CDS.1370

Subsystem: Vitamin B6 metabolism